# Caffeine metabolism - Athalia rosae (coleseed sawfly)
KEGG pathway aroa00232
Organism: Athalia rosae (coleseed sawfly) (Eukaryotes > Animals > Insects > Hymenoptera)
Derived from the reference map by orthology, which does not show that the pathway is active here.
Class: Metabolism > Biosynthesis of other secondary metabolites

[Reactions]
- 1-Methylxanthine => 1-Methyluric acid. 1-Methylxanthine + H2O + Oxygen <=> 1-Methyluric acid + Hydrogen peroxide (R07942, EC 1.17.3.2). Catalysed by xanthine dehydrogenase/oxidase: 105683935, ry (105684790).
- 1,3,7-Trimethyluric acid => 3,6,8-Trimethylallantoin. 1,3,7-Trimethyluric acid + Oxygen + 2 H2O <=> 3,6,8-Trimethylallantoin + CO2 + Hydrogen peroxide (R07981, EC 1.7.3.3). Catalysed by urate oxidase: 105689784.
- 1,7-Dimethylxanthine => 1,7-Dimethyluric acid. 1,7-Dimethylxanthine + Oxygen + H2O <=> 1,7-Dimethyluric acid + Hydrogen peroxide (R07977, EC 1.17.3.2). Catalysed by xanthine dehydrogenase/oxidase: 105683935, ry.
- Theobromine => 3,7-Dimethyluric acid. Theobromine + H2O + Oxygen <=> 3,7-Dimethyluric acid + Hydrogen peroxide (R07978, EC 1.17.3.2). Catalysed by xanthine dehydrogenase/oxidase: 105683935, ry.
- 7-Methylxanthine => 7-Methyluric acid. 7-Methylxanthine + Oxygen + H2O <=> 7-Methyluric acid + Hydrogen peroxide (R07979, EC 1.17.3.2). Catalysed by xanthine dehydrogenase/oxidase: 105683935, ry.
